A KEGG organism pathway
Organism: Paracoccus kondratievae (Prokaryotes > Bacteria > Alphaproteobacteria > Paracoccus)
The steps and any description are KEGG's general ones. This genome's genes are matched to them by orthology.

## Reactions
- (25R)-3-Oxocholest-4-en-26-oyl-CoA <=> (25S)-3-Oxocholest-4-en-26-oyl-CoA (R13462, EC 5.1.99.4). Catalysed by alpha-methylacyl-CoA racemase: F8A10_05195.

This pathway is Steroid degradation - Paracoccus kondratievae.
KEGG pathway pkd00984
Class: Metabolism > Xenobiotics biodegradation and metabolism
